Clusters of the STRING functional association network
Organism: Acinetobacter tjernbergiae
Each line gives the genes, then the name.

cmk; rlmL; F990_02744; F990_02745; F990_02746; F990_02747; gmk; F990_00640; F990_02205; F990_02206; F990_02207; F990_02222; smc; der; F990_00179 -> Mixed, incl. Pseudouridine synthase, RsuA/RluB/E/F, and Bacterioferritin
cmk; rlmL; F990_00640; F990_02207; der; F990_00179 -> Pseudouridine synthase, RsuA/RluB/E/F, and rRNA (guanine-N7)-methylation
F990_02744; F990_02745; F990_02746; F990_02747; gmk; F990_02222 -> Mixed, incl. Bacterioferritin, and RelA/SpoT
F990_00903; mltG; F990_00906; F990_00907; F990_00908; F990_00909 -> Mixed, incl. Aminotransferase class IV, and Lytic endotransglycosylase activity
nadE; F990_03531; F990_02909; lipA; F990_02028; F990_02029; nadK; thiG; F990_02060; F990_02061; F990_02670; F990_01892; thiC; pncB; thiL; F990_01638; F990_03002; F990_03003; F990_03004; F990_03005; F990_00440; gcvH; nnrD; thiM; F990_02192; F990_01243; F990_01244; nadA; rsgA; F990_02459; F990_00529; F990_00528; F990_00527; F990_00476; F990_00475; F990_00474; F990_00473; F990_02506; F990_00883; F990_00910; thiE; F990_00066; F990_00065; F990_00063; F990_00062; F990_00061; lipB; F990_00059; F990_00057 -> Mixed, incl. Nicotinate and nicotinamide metabolism, and Thiamine metabolism
nadE; F990_03531; F990_02909; F990_02028; F990_02029; nadK; thiG; F990_02060; F990_02061; F990_02670; F990_01892; thiC; pncB; thiL; F990_01638; F990_03002; F990_03003; F990_03004; F990_03005; F990_00440; nnrD; thiM; F990_02192; F990_01243; F990_01244; nadA; rsgA; F990_02459; F990_00529; F990_00528; F990_00527; F990_00476; F990_00475; F990_00474; F990_00473; F990_02506; F990_00883; F990_00910; thiE -> Nicotinate and nicotinamide metabolism, and Thiamine metabolism
nadE; F990_02909; nadK; pncB; F990_01638; F990_00440; F990_01243; F990_01244; nadA; F990_02459; F990_00529; F990_00528; F990_00527; F990_00476; F990_00475; F990_00474; F990_00473; F990_02506; F990_00883; F990_00910 -> Nicotinate and nicotinamide metabolism, and Nitrilase activity
nadE; F990_02909; nadK; pncB; F990_01638; F990_00440; F990_01243; F990_01244; nadA; F990_02459; F990_00529; F990_00528; F990_00527; F990_00883; F990_00910 -> Pyridine nucleotide biosynthetic process, and NAD(P)+ transhydrogenase activity
nadE; nadK; F990_01243; F990_02459; F990_00883 -> Pyridine nucleotide biosynthetic process, and Cytidylyltransferase-like
pncB; F990_01638; F990_00440; nadA; F990_00910 -> Pyridine nucleotide biosynthesis, and Isochorismatase-like
F990_00476; F990_00475; F990_00474; F990_00473; F990_02506 -> Mixed, incl. Nitrilase activity, and Polyamine metabolic process
F990_03531; F990_02029; F990_02060; F990_01892; thiC; thiL; nnrD; thiM; F990_02192; rsgA; thiE -> Thiamine metabolic process, and ThiF family
F990_01892; thiC; thiM; F990_02192; thiE -> Thiamine biosynthesis
lipA; gcvH; F990_00066; F990_00065; F990_00063; F990_00062; F990_00061; lipB; F990_00059; F990_00057 -> Mixed, incl. Protein lipoylation, and Cell surface
F990_00063; F990_00062; F990_00061; F990_00059; F990_00057 -> Mixed, incl. Amino acid permease, and Lysozyme inhibitor LprI
F990_03175; F990_03174; F990_03173; F990_03172; F990_03171; F990_03170; F990_03169; F990_03168 -> Mixed, incl. Nucleoside transport, and Acetyltransferase (GNAT) domain
F990_02704; F990_02705; aat; bpt; F990_02570; clpX; clpP; F990_01459; F990_01462; clpS; F990_01464; F990_01465 -> Mixed, incl. Protein catabolic process, and Clp ATPase, C-terminal
F990_01459; F990_01462; clpS; F990_01464; F990_01465 -> Mixed, incl. Clp, repeat (R) domain, and Ribosomal protein L7/L12, C-terminal/adaptor protein ClpS-like
F990_02827; F990_02825; F990_02822; cca; F990_02882; F990_02883; F990_02884; rsmI -> Mixed, incl. Nickel, and rRNA 2-O-methylation
F990_03140; F990_03142; F990_03143; F990_00310; F990_00122; F990_00121; F990_00119; ftsH; rlmE; F990_00116; F990_00115; F990_00102; F990_00101; F990_00017; F990_00016; F990_00015; F990_00014; F990_00013 -> Mixed, incl. Band 7 domain, and Nucleotide transport
F990_03140; F990_03142; F990_03143; F990_00310; ftsH; F990_00102; F990_00101; F990_00017; F990_00016; F990_00015; F990_00014; F990_00013 -> Mixed, incl. Band 7 domain, and Nucleotide transport
F990_00310; ftsH; F990_00016; F990_00015; F990_00014; F990_00013 -> Mixed, incl. Band 7 domain, and Rhomboid family
F990_00122; F990_00121; F990_00119; rlmE; F990_00116; F990_00115 -> Mixed, incl. RNA capping, and rRNA (uridine) methyltransferase activity
F990_03385; tsaD; tsaC; F990_02760; F990_00718; F990_00716; F990_00715; F990_00649; hfq; miaA; F990_00645; F990_00644; F990_00643; F990_00641; F990_02203; F990_01262; F990_01263; rsmJ; uppP-2; F990_01268; F990_01269; F990_01270; F990_01271; F990_00277 -> Mixed, incl. tRNA threonylcarbamoyladenosine modification, and NUDIX domain
tsaD; tsaC; hfq; miaA; F990_00645; F990_00644; F990_00643; F990_00641; F990_02203; F990_01262; F990_01263; rsmJ; uppP-2; F990_01268; F990_01269; F990_01270; F990_01271; F990_00277 -> Mixed, incl. tRNA threonylcarbamoyladenosine modification, and NUDIX domain
tsaD; tsaC; hfq; miaA; F990_00645; F990_00644; F990_00643; F990_00641; F990_02203; F990_01268; F990_00277 -> Mixed, incl. tRNA threonylcarbamoyladenosine modification, and Acetyltransferase (GNAT) domain
tsaD; tsaC; F990_00645; F990_02203; F990_01268 -> tRNA threonylcarbamoyladenosine modification
hfq; miaA; F990_00644; F990_00643; F990_00641 -> Mixed, incl. Acetyltransferase (GNAT) domain, and LSM domain superfamily
rplS; rpsP; rplM; rpmA; rplU -> Translation protein SH3-like domain superfamily, and Ribosomal protein
rsmJ; uppP-2; F990_01269; F990_01270; F990_01271 -> Mixed, incl. Gamma carbonic anhydrase-like, and Undecaprenyl-diphosphatase UppP
F990_03385; F990_02760; F990_00718; F990_00716; F990_00715; F990_00649 -> Mixed, incl. Maf-like protein, and Carbohydrate transmembrane transporter activity
F990_00516; F990_00515; F990_00514; F990_00513; F990_00511; F990_00510; pcnB; F990_00505; F990_00504; F990_00503; F990_01827; rppH; F990_01825; F990_01824; F990_01823; F990_01822 -> Mixed, incl. Phosphotransferase system (PTS), and Peptidoglycan-synthase activator LpoB
F990_00516; F990_00515; F990_00514; F990_00513; F990_00511; F990_00510; pcnB; F990_00505; F990_00504; F990_00503; F990_01827 -> Mixed, incl. Phosphotransferase system (PTS), and Peptidoglycan-synthase activator LpoB
F990_00511; F990_00510; pcnB; F990_00505; F990_00503 -> Mixed, incl. RNA repair, and UTP metabolic process
rppH; F990_01825; F990_01824; F990_01823; F990_01822 -> Mixed, incl. Sporulation, and NUDIX hydrolase
F990_02157; F990_01499; F990_01522; F990_01523; F990_01524; xerD; F990_01526; F990_01529; dsbB; F990_03157; F990_03156; F990_03155; F990_03154; F990_03153; F990_03152; F990_00449; F990_00451; F990_00452; F990_00453; F990_02191; F990_02235; F990_02237; F990_02238; dusC; F990_01837; F990_01836; F990_01835; F990_01834 -> Mixed, incl. Phosphoglycolate phosphatase-like, domain 2, and Periplasm
F990_02157; F990_01499; dsbB; F990_03157; F990_03156; F990_03155; F990_03154; F990_03153; F990_03152; F990_00449; F990_00451; F990_00452; F990_00453; F990_02191; F990_01837; F990_01836; F990_01835; F990_01834 -> Mixed, incl. Phosphoglycolate phosphatase-like, domain 2, and Response to nitrogen compound
F990_02157; dsbB; F990_03157; F990_03156; F990_03155; F990_03154; F990_03153; F990_03152; F990_00449; F990_00451; F990_00452; F990_00453 -> Mixed, incl. Response to nitrogen compound, and Disulfide bond
F990_02157; dsbB; F990_00449; F990_00451; F990_00452; F990_00453 -> Mixed, incl. Disulfide bond, and Thioredoxin-like domain
F990_03157; F990_03156; F990_03155; F990_03154; F990_03153; F990_03152 -> Mixed, incl. MatE, and Cell-cell signaling
